ncRNAs involved in STAT3 signaling in hepatocellular carcinoma
Gallus gallus pathway, WikiPathways WP4337
This pathway was inferred from Homo sapiens pathway WP4337.gpml (WP4337_r108190) with a 85.0% conversion rate.
Classified as: stem cell; hepatocellular carcinoma; altered Jak-Stat signaling pathway; cancer pathway; hepatocyte

This pathway describes the influence of ncRNAs on the STAT3 pathway in hepatocellular carcinoma. The model is based on Fig 4 in Klingenberg et al.

Interactions (the order is not curated; it follows the arrows of the diagram):
1. IL6 binds (IL6ST, IL6R)
2. IL11 binds IL11RA
3. lncRNA-ATB -> IL11
4. lncRNA-ATB -| (gga-mir-200a, MIR200C)
5. (gga-mir-200a, MIR200C) -| ZEB1
6. ZEB1 -> Cancer Stem Cells Epithelial Mesenchymal Transition
7. (IL6, IL11) -> (IL6, IL11)
8. JAK3 -> STAT3
9. STAT3 -> STAT3 [nucleus]
10. STAT3 [nucleus] drives transcription or translation of STAT3 target genes [nucleus] (promoted by UCA1 [nucleus])
11. STAT3 [nucleus] drives transcription or translation of SOX4 [nucleus] (promoted by lncSox4 RNA [nucleus])
12. STAT3 [nucleus] drives transcription or translation of gga-mir-21 [nucleus]
13. STAT3 [nucleus] -> (RELA, NFKB1)
14. STAT3 target genes [nucleus] -> Cancer Stem Cells Epithelial Mesenchymal Transition
15. SOX4 [nucleus] -> SOX4
16. SOX4 -> Cancer Stem Cells Epithelial Mesenchymal Transition
17. gga-mir-21 [nucleus] -> gga-mir-21
18. gga-mir-21 -| SOX4
19. (RELA, NFKB1) drives transcription or translation of IL6 [nucleus] (inhibited by DILC RNA [nucleus])

Also drawn, without a connecting line: JAK1; JAK2

Genes and proteins (15): JAK1, RELA, IL6, IL6ST, NFKB1, gga-mir-21, IL11RA, STAT3, IL11, IL6R, JAK2, JAK3, ZEB1, SOX4, gga-mir-200a

Diagram labels: Autocrine signaling loop; nucleus
References:
- Klingenberg M et al. (2017) Non-coding RNA in hepatocellular carcinoma: Mechanisms, biomarkers and therapeutic targets. J Hepatol. PMID 28438689